Organism: Sus scrofa
Source: Rat Genome Database Pathway Ontology annotations
Evidence codes: ISO sequence orthology

Genes annotated directly (6):
- GNG3 (G protein subunit gamma 3): ISO PMID:9092554
- CASR (calcium sensing receptor): ISO PMID:22192592
- RGS12 (regulator of G protein signaling 12): ISO PMID:12239094
- GNA13 (G protein subunit alpha 13): ISO PMID:9092554
- GNB1 (G protein subunit beta 1): ISO PMID:9092554
- AGTR1 (angiotensin II receptor type 1): ISO PMID:9092554

Pathway: G protein mediated signaling pathway via Galpha12/Galpha13 family
Based on sequence similarity, the Galpha genes have been grouped into four classes. Exchange of GDP to GTP promoted through binding to receptors dissociates the heterotrimeric Galpa/beta/gamma complex. GTP-bound Galpha can then interact with downstream effectors. Lipid modification of Galpha regulates membrane localization and interactions with specific effectors.
Identifier: PW:0000230
Parent terms: is a heterotrimeric G protein mediated signaling pathway
